MapMan bin: Vesicle trafficking > exocytic trafficking > secretory vesicle trafficking > ECHIDNA-YIP trafficking complex > component YIP4
Species: Brassica napus
Database: MapMan bin assignment (PLAZA 5.0)
Identifier: 22.5.3.2.2
Parent bin: Vesicle trafficking > exocytic trafficking > secretory vesicle trafficking > ECHIDNA-YIP trafficking complex

Genes assigned to this bin (5):
C03p88780 A08p19320 C01p08790 A03p59700 A01p07880
